Protein homeostasis > autophagy > phagophore expansion
Lotus japonicus, MapMan bin assignment (MapMan store resource 543)

Identifier: 19.3.3
Parent bin: Protein homeostasis > autophagy
Child terms with annotated genes: Protein homeostasis > autophagy > phagophore expansion > ATG8-binding cargo receptor activities (9); Protein homeostasis > autophagy > phagophore expansion > ATG8/12-activating E1 protein (ATG7) (1); Protein homeostasis > autophagy > phagophore expansion > ATG12-ATG5-ATG16 conjugation system (3); Protein homeostasis > autophagy > phagophore expansion > ATG8-phosphatidylethanolamine conjugation system (8); Protein homeostasis > autophagy > phagophore expansion > membrane shuttling (11)

Protein homeostasis > autophagy > phagophore expansion > ATG8-binding cargo receptor activities (9):
- lotjagi3g1v0247400
- lotjagi3g1v0376600
- lotjagi4g1v0151000
- lotjagi1g1v0477500
- lotjagi4g1v0228400
- lotjagi3g1v0042900
- lotjagi5g1v0142600
- lotjagi2g1v0431700
- lotjagi3g1v0450000

Protein homeostasis > autophagy > phagophore expansion > ATG8/12-activating E1 protein (ATG7) (1):
- lotjagi3g1v0547800

Protein homeostasis > autophagy > phagophore expansion > ATG12-ATG5-ATG16 conjugation system (3):
- lotjagi4g1v0226200
- lotjagi1g1v0230400
- lotjagi6g1v0305500

Protein homeostasis > autophagy > phagophore expansion > ATG8-phosphatidylethanolamine conjugation system (8):
lotjagi1g1v0492700, lotjagi3g1v0188200, lotjagi3g1v0466800, lotjagi3g1v0552800, lotjagi4g1v0204700, lotjagi4g1v0312500, lotjagi5g1v0240300, lotjagi6g1v0294400

Protein homeostasis > autophagy > phagophore expansion > membrane shuttling (11):
lotjagi5g1v0222700 lotjagi4g1v0292100 lotjagi1g1v0710400 lotjagi1g1v0304000 lotjagi3g1v0235400 lotjagi1g1v0766700 lotjagi5g1v0252300 lotjagi5g1v0218000 lotjagi5g1v0179800 lotjagi4g1v0073100 lotjagi1g1v0732300
